Organism: Saccharomyces cerevisiae S288C

Components:
- PMA2 (Plasma membrane ATPase 2, UniProt P19657)
- MRP8 (Uncharacterized protein MRP8, UniProt P35719)
- PIL1 (Sphingolipid long chain base-responsive protein PIL1, UniProt P53252)
- YGR130C (Uncharacterized protein YGR130C, UniProt P53278)
- SEG1 (Eisosome protein SEG1, UniProt Q04279)
- EIS1 (Eisosome protein 1, UniProt Q05050)
- LSP1 (Sphingolipid long chain base-responsive protein LSP1, UniProt Q12230)

Evidence: machine learning method evidence used in automatic assertion (ECO:0008004)

Complex: Predicted complex EIS1-LSP1-MRP8-PIL1 and others
Complex Portal accession: CPX-27511